Heparin biosynthesis in Oxyruncus cristatus

Class: Glycan metabolism. Proteins placed by automatic annotation (unreviewed entries).

Member: heparosan-N-sulfate-glucuronate 5-epimerase (EC 5.1.3.17). Genes: Glce (OXYCRI_R13154, A0A7L1A9C5)
  [heparosan-N-sulfate](n) = [heparan-N-sulfate](n) [RHEA:20197]
Member: [heparan sulfate]-glucosamine N-sulfotransferase (EC 2.8.2.8). Genes: Ndst1 (OXYCRI_R01201, A0A7L0ZC00)
  alpha-D-glucosaminyl-[heparan sulfate](n) + 3'-phosphoadenylyl sulfate = N-sulfo-alpha-D-glucosaminyl-[heparan sulfate](n) + adenosine 3',5'-bisphosphate + 2 H(+) [RHEA:21980]
Other members. Genes: Ndst2 (OXYCRI_R00263, A0A7L0Z4U5), Ndst4 (OXYCRI_R10882, A0A7L0ZCC1)
